MapMan bin: Phytohormone action > cytokinin > biosynthesis
Species: Lotus japonicus
Database: MapMan bin assignment (PLAZA 5.0)
Identifier: 11.4.1
Parent bin: Phytohormone action > cytokinin
Child terms with annotated genes: Phytohormone action > cytokinin > biosynthesis > adenylate isopentenyltransferase (3); Phytohormone action > cytokinin > biosynthesis > cytokinin phosphoribohydrolase (9)

Phytohormone action > cytokinin > biosynthesis > adenylate isopentenyltransferase (3):
- Lj4g0027050
- Lj5g0025235
- Lj5g0001355

Phytohormone action > cytokinin > biosynthesis > cytokinin phosphoribohydrolase (9):
Lj1g0005815, Lj1g0000436, Lj5g0022513, Lj5g0001458, Lj3g0012953, Lj1g0015058, Lj3g0010465, Lj1g0009468, Lj3g0010427
